beta-Lactam resistance - Arthrobacter sp. PAMC25564
KEGG pathway artp01501
Organism: Arthrobacter sp. PAMC25564 (Prokaryotes > Bacteria > Actinomycetota > Arthrobacter)
Genes are placed on KEGG's reference pathway by orthology. The organism may not use every step.
Class: Human Diseases > Drug resistance: antimicrobial

Interactions and regulation (reference wiring, genes placed by orthology):
- Key: -> activation, -| inhibition, => induced expression, =| repressed expression, --- binding, -+- dissociation, ..> indirect effect, -/- lost interaction, ... state change.
- beta-Lactam antibiotics -| E5206_15610 [ftsI]
- beta-Lactam antibiotics -> E5206_07750 [oppA] group (E5206_07750 [oppA], E5206_07755 [oppB], E5206_07760 [oppC], E5206_07765 [oppF]) (indirect effect)
- beta-Lactam antibiotics -> E5206_15350 [blaR1]
- E5206_15350 [blaR1] -| E5206_15345 [blaI]
- E5206_07750 [oppA] group -> E5206_01045 [nagZ]/E5206_07410 [nagZ] (indirect effect)
- E5206_01045 [nagZ]/E5206_07410 [nagZ] -| E5206_15345 [blaI] (indirect effect)

Genes:
- E5206_01045: glycosyl hydrolase [K01207; EC 3.2.1.52]
- E5206_07410: beta-N-acetylhexosaminidase [K01207; EC 3.2.1.52]
- E5206_07750: ABC transporter substrate-binding protein [K15580]
- E5206_07755: ABC transporter permease [K15581]
- E5206_07760: ABC transporter permease [K15582]
- E5206_07765: ABC transporter ATP-binding protein [K10823]
- E5206_15350: M56 family peptidase [K02172]
- E5206_15345: transcriptional regulator [K02171]
- E5206_15610: penicillin-binding protein 2 [K03587; EC 3.4.16.4]
